Organism: Phyllobacterium bourgognense. Proteins placed by automatic annotation (unreviewed entries).

Sub-pathway: N(2)-acetyl-L-ornithine from L-glutamate
Step 1 of 4: amino-acid N-acetyltransferase (EC 2.3.1.1); glutamate N-acetyltransferase (EC 2.3.1.35). Genes: argJ (C7476_113135, A0A368YK95)
  L-glutamate + acetyl-CoA = N-acetyl-L-glutamate + CoA + H(+) [RHEA:24292]
  N(2)-acetyl-L-ornithine + L-glutamate = N-acetyl-L-glutamate + L-ornithine [RHEA:15349]
Step 2 of 4: acetylglutamate kinase (EC 2.7.2.8). Genes: argB (C7476_101100, A0A368Z6D7)
  N-acetyl-L-glutamate + ATP = N-acetyl-L-glutamyl 5-phosphate + ADP [RHEA:14629]
Step 3 of 4: N-acetyl-gamma-glutamyl-phosphate reductase (EC 1.2.1.38). Genes: argC (C7476_103253, A0A368YYY1)
  N-acetyl-L-glutamate 5-semialdehyde + phosphate + NADP(+) = N-acetyl-L-glutamyl 5-phosphate + NADPH + H(+) [RHEA:21588]
Step 4 of 4: acetylornithine transaminase (EC 2.6.1.11). Genes: argD (C7476_101283, A0A368Z6E2)
  N(2)-acetyl-L-ornithine + 2-oxoglutarate = N-acetyl-L-glutamate 5-semialdehyde + L-glutamate [RHEA:18049]

Sub-pathway: carbamoyl phosphate from bicarbonate
Step 1 of 1: carbamoyl-phosphate synthase (glutamine-hydrolyzing) (EC 6.3.5.5). Genes: carA (C7476_106291, A0A368YVG1)
  hydrogencarbonate + L-glutamine + 2 ATP + H2O = carbamoyl phosphate + L-glutamate + 2 ADP + phosphate + 2 H(+) [RHEA:18633]
  L-glutamine + H2O = L-glutamate + NH4(+) [RHEA:15889]
Step 1 of 1: carbamoyl-phosphate synthase (glutamine-hydrolyzing) (EC 6.3.5.5); carbamoyl-phosphate synthase (ammonia) (EC 6.3.4.16). Genes: carB (C7476_106285, A0A368YSP8)
  hydrogencarbonate + L-glutamine + 2 ATP + H2O = carbamoyl phosphate + L-glutamate + 2 ADP + phosphate + 2 H(+) [RHEA:18633]
  hydrogencarbonate + NH4(+) + 2 ATP = carbamoyl phosphate + 2 ADP + phosphate + 2 H(+) [RHEA:18029]

Sub-pathway: L-arginine from L-ornithine and carbamoyl phosphate
Step 2 of 3: argininosuccinate synthase (EC 6.3.4.5). Genes: argG (C7476_104128, A0A368YVZ1)
  L-citrulline + L-aspartate + ATP = 2-(N(omega)-L-arginino)succinate + AMP + diphosphate + H(+) [RHEA:10932]
Step 3 of 3: argininosuccinate lyase (EC 4.3.2.1). Genes: argH (C7476_11397, A0A368YR55)
  2-(N(omega)-L-arginino)succinate = fumarate + L-arginine [RHEA:24020]

Pathway: L-arginine biosynthesis (amino-acid biosynthesis) in Phyllobacterium bourgognense.
